Organism: Capsella rubella
Source: PlantRegMap
Method: promoter scan with the factor's binding motif, no further support

Genes with the motif in their promoter (379):
Carubv10000097m.g, Carubv10000101m.g, Carubv10000151m.g, Carubv10000171m.g, Carubv10000399m.g, Carubv10000698m.g, Carubv10000847m.g, Carubv10000860m.g, Carubv10000893m.g, Carubv10000957m.g, Carubv10000994m.g, Carubv10001165m.g, Carubv10001232m.g, Carubv10001254m.g, Carubv10001257m.g, Carubv10001265m.g, Carubv10001301m.g, Carubv10001580m.g, Carubv10001653m.g, Carubv10001658m.g, Carubv10001745m.g, Carubv10001794m.g, Carubv10001942m.g, Carubv10001968m.g, Carubv10002015m.g,
Carubv10002029m.g, Carubv10002160m.g, Carubv10002207m.g, Carubv10002312m.g, Carubv10002414m.g, Carubv10002529m.g, Carubv10002566m.g, Carubv10002582m.g, Carubv10002627m.g, Carubv10002680m.g, Carubv10002772m.g, Carubv10002775m.g, Carubv10002943m.g, Carubv10002952m.g, Carubv10002969m.g, Carubv10002994m.g, Carubv10003079m.g, Carubv10003115m.g, Carubv10003162m.g, Carubv10003193m.g, Carubv10003199m.g, Carubv10003260m.g, Carubv10003409m.g, Carubv10003445m.g, Carubv10003460m.g,
Carubv10003463m.g, Carubv10003475m.g, Carubv10003493m.g, Carubv10003495m.g, Carubv10003525m.g, Carubv10003667m.g, Carubv10003689m.g, Carubv10003699m.g, Carubv10003755m.g, Carubv10003759m.g, Carubv10003875m.g, Carubv10004280m.g, Carubv10004387m.g, Carubv10004519m.g, Carubv10004545m.g, Carubv10004589m.g, Carubv10004624m.g, Carubv10004630m.g, Carubv10004682m.g, Carubv10004735m.g, Carubv10004754m.g, Carubv10004907m.g, Carubv10004921m.g, Carubv10004926m.g, Carubv10005046m.g,
Carubv10005076m.g, Carubv10005283m.g, Carubv10005293m.g, Carubv10005718m.g, Carubv10006136m.g, Carubv10006164m.g, Carubv10006356m.g, Carubv10006415m.g, Carubv10006471m.g, Carubv10006499m.g, Carubv10006506m.g, Carubv10006702m.g, Carubv10006735m.g, Carubv10006870m.g, Carubv10006897m.g, Carubv10006948m.g, Carubv10006967m.g, Carubv10006996m.g, Carubv10007056m.g, Carubv10007061m.g, Carubv10007067m.g, Carubv10007069m.g, Carubv10007098m.g, Carubv10007123m.g, Carubv10007183m.g,
Carubv10007200m.g, Carubv10007361m.g, Carubv10007496m.g, Carubv10007540m.g, Carubv10007654m.g, Carubv10007678m.g, Carubv10007684m.g, Carubv10007718m.g, Carubv10007753m.g, Carubv10007771m.g, Carubv10007776m.g, Carubv10007939m.g, Carubv10008126m.g, Carubv10008179m.g, Carubv10008203m.g, Carubv10008216m.g, Carubv10008236m.g, Carubv10008255m.g, Carubv10008293m.g, Carubv10008329m.g, Carubv10008337m.g, Carubv10008351m.g, Carubv10008575m.g, Carubv10008888m.g, Carubv10008981m.g,
Carubv10009341m.g, Carubv10009406m.g, Carubv10009421m.g, Carubv10009515m.g, Carubv10009527m.g, Carubv10009598m.g, Carubv10009742m.g, Carubv10009791m.g, Carubv10009815m.g, Carubv10009878m.g, Carubv10009913m.g, Carubv10009940m.g, Carubv10009988m.g, Carubv10009994m.g, Carubv10010133m.g, Carubv10010395m.g, Carubv10010574m.g, Carubv10010617m.g, Carubv10010657m.g, Carubv10010764m.g, Carubv10010767m.g, Carubv10010812m.g, Carubv10010852m.g, Carubv10010937m.g, Carubv10011000m.g,
Carubv10011101m.g, Carubv10011161m.g, Carubv10011261m.g, Carubv10011475m.g, Carubv10011791m.g, Carubv10011814m.g, Carubv10011935m.g, Carubv10011936m.g, Carubv10011950m.g, Carubv10011961m.g, Carubv10011999m.g, Carubv10012019m.g, Carubv10012068m.g, Carubv10012132m.g, Carubv10012192m.g, Carubv10012217m.g, Carubv10012370m.g, Carubv10012388m.g, Carubv10012439m.g, Carubv10012470m.g, Carubv10012475m.g, Carubv10012570m.g, Carubv10012667m.g, Carubv10012731m.g, Carubv10012785m.g,
Carubv10012884m.g, Carubv10012930m.g, Carubv10012978m.g, Carubv10012983m.g, Carubv10013079m.g, Carubv10013257m.g, Carubv10013350m.g, Carubv10013666m.g, Carubv10013758m.g, Carubv10014014m.g, Carubv10014055m.g, Carubv10014092m.g, Carubv10014138m.g, Carubv10014505m.g, Carubv10014745m.g, Carubv10014900m.g, Carubv10015012m.g, Carubv10015066m.g, Carubv10015119m.g, Carubv10015357m.g, Carubv10015382m.g, Carubv10015385m.g, Carubv10015450m.g, Carubv10015472m.g, Carubv10015504m.g,
Carubv10015506m.g, Carubv10015595m.g, Carubv10015629m.g, Carubv10015710m.g, Carubv10015711m.g, Carubv10015718m.g, Carubv10015842m.g, Carubv10015846m.g, Carubv10015867m.g, Carubv10015893m.g, Carubv10016007m.g, Carubv10016054m.g, Carubv10016270m.g, Carubv10016271m.g, Carubv10016317m.g, Carubv10016416m.g, Carubv10016466m.g, Carubv10016479m.g, Carubv10016575m.g, Carubv10016638m.g, Carubv10016648m.g, Carubv10016663m.g, Carubv10016767m.g, Carubv10016923m.g, Carubv10016930m.g,
Carubv10016960m.g, Carubv10016962m.g, Carubv10016973m.g, Carubv10016986m.g, Carubv10016991m.g, Carubv10017019m.g, Carubv10017051m.g, Carubv10017056m.g, Carubv10017124m.g, Carubv10017143m.g, Carubv10017173m.g, Carubv10017322m.g, Carubv10017377m.g, Carubv10017386m.g, Carubv10017410m.g, Carubv10017463m.g, Carubv10017521m.g, Carubv10017645m.g, Carubv10017741m.g, Carubv10017798m.g, Carubv10018061m.g, Carubv10018144m.g, Carubv10018275m.g, Carubv10018347m.g, Carubv10018438m.g,
Carubv10018487m.g, Carubv10018490m.g, Carubv10018545m.g, Carubv10018555m.g, Carubv10018597m.g, Carubv10018749m.g, Carubv10018782m.g, Carubv10018784m.g, Carubv10018795m.g, Carubv10018898m.g, Carubv10019129m.g, Carubv10019280m.g, Carubv10019459m.g, Carubv10019490m.g, Carubv10019593m.g, Carubv10019649m.g, Carubv10019783m.g, Carubv10019817m.g, Carubv10019861m.g, Carubv10019892m.g, Carubv10020033m.g, Carubv10020055m.g, Carubv10020186m.g, Carubv10020218m.g, Carubv10020249m.g,
Carubv10020327m.g, Carubv10020402m.g, Carubv10020425m.g, Carubv10020588m.g, Carubv10020623m.g, Carubv10020840m.g, Carubv10020862m.g, Carubv10020865m.g, Carubv10020869m.g, Carubv10020975m.g, Carubv10021148m.g, Carubv10021156m.g, Carubv10021183m.g, Carubv10021355m.g, Carubv10021374m.g, Carubv10021404m.g, Carubv10021414m.g, Carubv10021438m.g, Carubv10021537m.g, Carubv10021568m.g, Carubv10021614m.g, Carubv10021633m.g, Carubv10021701m.g, Carubv10021757m.g, Carubv10021780m.g,
Carubv10021796m.g, Carubv10021797m.g, Carubv10022055m.g, Carubv10022084m.g, Carubv10022135m.g, Carubv10022194m.g, Carubv10022723m.g, Carubv10022769m.g, Carubv10022813m.g, Carubv10022831m.g, Carubv10022987m.g, Carubv10022991m.g, Carubv10023055m.g, Carubv10023083m.g, Carubv10023133m.g, Carubv10023225m.g, Carubv10023281m.g, Carubv10023389m.g, Carubv10023612m.g, Carubv10023624m.g, Carubv10023770m.g, Carubv10023814m.g, Carubv10024245m.g, Carubv10024280m.g, Carubv10024293m.g,
Carubv10024581m.g, Carubv10024641m.g, Carubv10024825m.g, Carubv10024854m.g, Carubv10024924m.g, Carubv10024973m.g, Carubv10025032m.g, Carubv10025079m.g, Carubv10025113m.g, Carubv10025153m.g, Carubv10025175m.g, Carubv10025307m.g, Carubv10025620m.g, Carubv10025930m.g, Carubv10025979m.g, Carubv10026295m.g, Carubv10026352m.g, Carubv10026417m.g, Carubv10026587m.g, Carubv10026604m.g, Carubv10026756m.g, Carubv10026817m.g, Carubv10026828m.g, Carubv10027027m.g, Carubv10027116m.g,
Carubv10027292m.g, Carubv10027312m.g, Carubv10027442m.g, Carubv10027452m.g, Carubv10027509m.g, Carubv10027510m.g, Carubv10027544m.g, Carubv10027546m.g, Carubv10027631m.g, Carubv10027738m.g, Carubv10027743m.g, Carubv10027813m.g, Carubv10027879m.g, Carubv10027882m.g, Carubv10028119m.g, Carubv10028150m.g, Carubv10028171m.g, Carubv10028180m.g, Carubv10028375m.g, Carubv10028382m.g, Carubv10028384m.g, Carubv10028448m.g, Carubv10028475m.g, Carubv10028476m.g, Carubv10028496m.g,
Carubv10028519m.g, Carubv10028531m.g, Carubv10028587m.g, Carubv10028646m.g

Regulon: Carubv10014270m.g targets
